Pentose phosphate pathway in Clostridium methoxybenzovorans SR3
Subsystem of AGORA2 Clostridium methoxybenzovorans SR3, a genome-scale metabolic model of Clostridium methoxybenzovorans SR3, version 2.01. It holds 21 reactions and 69 genes.

1. 5-dehydro-D-gluconate reductase, EC 1.1.1.69
   5-Dehydro-D-gluconate + proton + Nicotinamide adenine dinucleotide phosphate - reduced ⇌ D-gluconate + Nicotinamide adenine dinucleotide phosphate  (cytosol)
   Genes: g.209093.CDS.2510

2. Gluconate dehydratase, EC 4.2.1.39
   D-gluconate → 2-Dehydro-3-deoxy-D-gluconate + Water  (cytosol)
   Genes: g.209093.CDS.4703 or g.209093.CDS.3226 or g.209093.CDS.6378

3. gluconokinase, EC 2.7.1.12
   ATP + D-gluconate → 6-Phospho-D-gluconate + ADP + proton  (cytosol)
   Genes: g.209093.CDS.2347 or g.209093.CDS.2347

4. Deoxyribokinase, EC 2.7.1.15
   ATP + 2-deoxy-D-ribose → 2-deoxy-D-ribose 5-phosphate(2-) + ADP + proton  (cytosol)
   Genes: g.209093.CDS.1863 or g.209093.CDS.3277 or g.209093.CDS.2377 or g.209093.CDS.1568 or g.209093.CDS.3596 or g.209093.CDS.142

5. 2-Deoxy-D-ribose-5-phosphate acetaldehyde-lyase, EC 4.1.2.4
   2-deoxy-D-ribose 5-phosphate(2-) ⇌ Acetaldehyde + Glyceraldehyde 3-phosphate  (cytosol)
   Genes: g.209093.CDS.2058 or g.209093.CDS.3580

6. 2-dehydro-3-deoxy-D-gluconate-6-phosphate, EC 4.1.2.14
   2-Dehydro-3-deoxy-D-gluconate 6-phosphate ⇌ Glyceraldehyde 3-phosphate + Pyruvate  (cytosol)
   Genes: (g.209093.CDS.3568 or g.209093.CDS.5389 or g.209093.CDS.4660 or g.209093.CDS.6472) and (g.209093.CDS.6472 or g.209093.CDS.4660 or g.209093.CDS.5389 or g.209093.CDS.3568)

7. Transaldolase, EC 2.2.1.2
   Glyceraldehyde 3-phosphate + Sedoheptulose 7-phosphate ⇌ D-Erythrose 4-phosphate + D-Fructose 6-phosphate  (cytosol)
   Genes: g.209093.CDS.4503 or g.209093.CDS.4705 or g.209093.CDS.1347 or g.209093.CDS.4167 or g.209093.CDS.1284 or g.209093.CDS.519 or g.209093.CDS.2355 or g.209093.CDS.4755 or g.209093.CDS.3424

8. Sedoheptulose 1,7-bisphosphate D-glyceraldehyde-3-phosphate-lyase, EC 4.1.2.13
   Sedoheptulose 1,7-bisphosphate ⇌ Dihydroxyacetone phosphate + D-Erythrose 4-phosphate  (cytosol)
   Genes: g.209093.CDS.21 or g.209093.CDS.1649 or g.209093.CDS.4819 or g.209093.CDS.977 or g.209093.CDS.6820 or g.209093.CDS.847 or g.209093.CDS.4391 or g.209093.CDS.3993

9. Transketolase, EC 2.2.1.1
   D-Erythrose 4-phosphate + D-xylulose 5-phosphate(2-) ⇌ D-Fructose 6-phosphate + Glyceraldehyde 3-phosphate  (cytosol)
   Genes: g.209093.CDS.6834 or (g.209093.CDS.5593 or g.209093.CDS.5897 or g.209093.CDS.4001 or g.209093.CDS.4087 or g.209093.CDS.3597 or g.209093.CDS.435 or g.209093.CDS.4977 or g.209093.CDS.3152) or (g.209093.CDS.3722 or g.209093.CDS.3149 or g.209093.CDS.5706 or g.209093.CDS.859 or g.209093.CDS.5763 or g.209093.CDS.4544 or g.209093.CDS.4905 or g.209093.CDS.4446)

10. Transketolase, EC 2.2.1.1
   alpha-D-Ribose 5-phosphate + D-xylulose 5-phosphate(2-) ⇌ Glyceraldehyde 3-phosphate + Sedoheptulose 7-phosphate  (cytosol)
   Genes: g.209093.CDS.6834 or (g.209093.CDS.5897 or g.209093.CDS.5593 or g.209093.CDS.4977 or g.209093.CDS.3152 or g.209093.CDS.435 or g.209093.CDS.3597 or g.209093.CDS.4087 or g.209093.CDS.4001) or (g.209093.CDS.4544 or g.209093.CDS.4905 or g.209093.CDS.4446 or g.209093.CDS.859 or g.209093.CDS.5763 or g.209093.CDS.3149 or g.209093.CDS.5706 or g.209093.CDS.3722)

11. ATPSedoheptulose 7-phosphate 1-phosphotransferase, EC 2.7.1.11
   ATP + Sedoheptulose 7-phosphate → ADP + proton + Sedoheptulose 1,7-bisphosphate  (cytosol)
   Genes: g.209093.CDS.2336 or g.209093.CDS.6602 or g.209093.CDS.4898 or g.209093.CDS.783

12. 2-Deoxy-D-Ribose 1-Phosphate 1, 5-Phosphomutase Ec:5.4.2.7
   2-Deoxy-D-ribose 1-phosphate ⇌ 2-deoxy-D-ribose 5-phosphate(2-)  (cytosol)
   Genes: g.209093.CDS.3953 or g.209093.CDS.3441

13. 6-Phosphogluconolactonase, EC 3.1.1.31
   6-phospho-D-glucono-1,5-lactone + Water → 6-Phospho-D-gluconate + proton  (cytosol)
   Genes: g.209093.CDS.1648

14. Phosphopentomutase, EC 5.4.2.-, 5.4.2.2, 5.4.2.7
   alpha-D-Ribose 1-phosphate ⇌ alpha-D-Ribose 5-phosphate  (cytosol)
   Genes: g.209093.CDS.3953 or g.209093.CDS.3441

15. Phosphoribosylpyrophosphate Synthetase, EC 2.7.6.1
   ATP + alpha-D-Ribose 5-phosphate ⇌ AMP + proton + 5-Phospho-alpha-D-ribose 1-diphosphate  (cytosol)
   Genes: g.209093.CDS.6027 or g.209093.CDS.3347

16. Ribose-5-Phosphate Isomerase, EC 5.3.1.6
   alpha-D-Ribose 5-phosphate ⇌ D-ribulose 5-phosphate(2-)  (cytosol)
   Genes: g.209093.CDS.1605

17. Ribulose 5-Phosphate 3-Epimerase, EC 5.1.3.1
   D-ribulose 5-phosphate(2-) ⇌ D-xylulose 5-phosphate(2-)  (cytosol)
   Genes: g.209093.CDS.3505 or g.209093.CDS.1275

18. Ribokinase, EC 2.7.1.15
   ATP + D-ribose → ADP + proton + alpha-D-Ribose 5-phosphate  (cytosol)
   Genes: g.209093.CDS.1863 or g.209093.CDS.3277 or g.209093.CDS.2377 or g.209093.CDS.1568 or g.209093.CDS.3596 or g.209093.CDS.142

19. D-Ribulokinase, EC 2.7.1.47
   ATP + D-ribulose → ADP + proton + D-ribulose 5-phosphate(2-)  (cytosol)
   Genes: (g.209093.CDS.1972 or g.209093.CDS.3197) or g.209093.CDS.1459

20. L-ribulokinase (L-ribulose), EC 2.7.1.16
   ATP + L-Ribulose → ADP + proton + L-Ribulose 5-phosphate  (cytosol)
   Genes: g.209093.CDS.3197 or g.209093.CDS.1972

21. Xylulokinase, EC 2.7.1.17
   ATP + D-xylulose → ADP + proton + D-xylulose 5-phosphate(2-)  (cytosol)
   Genes: g.209093.CDS.4034 or g.209093.CDS.4105 or g.209093.CDS.3310

Genes: g.209093.CDS.2510, g.209093.CDS.1863, g.209093.CDS.3277, g.209093.CDS.2377, g.209093.CDS.1568, g.209093.CDS.3596, g.209093.CDS.142, g.209093.CDS.2058, g.209093.CDS.3580, g.209093.CDS.3568, g.209093.CDS.5389, g.209093.CDS.4660, g.209093.CDS.6472, g.209093.CDS.21, g.209093.CDS.1649, g.209093.CDS.4819, g.209093.CDS.977, g.209093.CDS.6820, g.209093.CDS.847, g.209093.CDS.4391, g.209093.CDS.3993, g.209093.CDS.4703, g.209093.CDS.3226, g.209093.CDS.6378, g.209093.CDS.2347, g.209093.CDS.2336, g.209093.CDS.6602, g.209093.CDS.4898, g.209093.CDS.783, g.209093.CDS.1648, g.209093.CDS.3953, g.209093.CDS.3441, g.209093.CDS.6027, g.209093.CDS.3347, g.209093.CDS.1972, g.209093.CDS.3197, g.209093.CDS.1459, g.209093.CDS.3505, g.209093.CDS.1275, g.209093.CDS.1605, g.209093.CDS.4503, g.209093.CDS.4705, g.209093.CDS.1347, g.209093.CDS.4167, g.209093.CDS.1284, g.209093.CDS.519, g.209093.CDS.2355, g.209093.CDS.4755, g.209093.CDS.3424, g.209093.CDS.6834, g.209093.CDS.5897, g.209093.CDS.5593, g.209093.CDS.4977, g.209093.CDS.3152, g.209093.CDS.435, g.209093.CDS.3597, g.209093.CDS.4087, g.209093.CDS.4001, g.209093.CDS.4544, g.209093.CDS.4905, g.209093.CDS.4446, g.209093.CDS.859, g.209093.CDS.5763, g.209093.CDS.3149, g.209093.CDS.5706, g.209093.CDS.3722, g.209093.CDS.4034, g.209093.CDS.4105, g.209093.CDS.3310